Pyrimidine catabolism in Agromyces subbeticus DSM 16689
Subsystem of EMBL GEMs Agromyces subbeticus DSM 16689, a genome-scale metabolic model of Agromyces subbeticus DSM 16689. It holds 3 reactions and 3 genes.
The model file names no subsystems; reactions are grouped by the subsystem or pathway that their identifiers have in BiGG, VMH, KEGG or MetaCyc, so a group may be only a fragment of its pathway.

- 5,6-dihydrouracil + H2O => H+ + N-Carbamoyl-beta-alanine in the cytosol. Dihydropyrimidinase (5,6-dihydrouracil) (EC 3.5.2.2), encoded by WP_022891688.1 or WP_022893398.1.
- 2 H+ + H2O + N-Carbamoyl-beta-alanine => Beta-Alanine + CO2 + Ammonium in the cytosol. B-ureidopropionase (EC 3.5.1.6), encoded by WP_022894599.1.
- 5,6-dihydrouracil + NADP+ <=> H+ + NADPH + Uracil in the cytosol. Dihydrouracil dehydrogenase (NADP) (EC 1.3.1.2), no gene assigned.